# Wnt signaling pathway - Macaca nemestrina (pig-tailed macaque)
KEGG pathway mni04310
Organism: Macaca nemestrina (pig-tailed macaque) (Eukaryotes > Animals > Mammals > Primates)
Genes are placed on KEGG's reference pathway by orthology. The organism may not use every step.
Class: Environmental Information Processing > Signal transduction

Wnt proteins are secreted morphogens that are required for basic developmental processes, such as cell-fate specification, progenitor-cell proliferation and the control of asymmetric cell division, in many different species and organs. There are at least three different Wnt pathways: the canonical pathway, the planar cell polarity (PCP) pathway and the Wnt/Ca2+ pathway. In the canonical Wnt pathway, the major effect of Wnt ligand binding to its receptor is the stabilization of cytoplasmic beta-catenin through inhibition of the bea-catenin degradation complex. Beta-catenin is then free to enter the nucleus and activate Wnt-regulated genes through its interaction with TCF (T-cell factor) family transcription factors and concomitant recruitment of coactivators. Planar cell polarity (PCP) signaling leads to the activation of the small GTPases RHOA (RAS homologue gene-family member A) and RAC1, which activate the stress kinase JNK (Jun N-terminal kinase) and ROCK (RHO-associated coiled-coil-containing protein kinase 1) and leads to remodelling of the cytoskeleton and changes in cell adhesion and motility. WNT-Ca2+ signalling is mediated through G proteins and phospholipases and leads to transient increases in cytoplasmic free calcium that subsequently activate the kinase PKC (protein kinase C) and CAMKII (calcium calmodulin mediated kinase II) and the phosphatase calcineurin.

Interactions and regulation (reference wiring, genes placed by orthology)
RSPO1 group (RSPO1, RSPO2, RSPO3, RSPO4) is linked to LGR4/LGR5/LGR6 (relation type not given).
RSPO1 group inhibits RNF43 and ZNRF3.
ZNRF3 inhibits FZD2 group (FZD2, FZD3, FZD4, FZD5, FZD8, FZD6, FZD7, FZD1, FZD10, FZD9).
FZD2 group acts indirectly on DVL2/DVL3/DVL1.
DVL2/DVL3/DVL1 inhibits GSK3B.
DVL2/DVL3/DVL1 binds CSNK2A2/CSNK2A1/CSNK2B.
GSK3B binds FRAT1/FRAT2/105493979 [FRAT2].
GSK3B inhibits CTNNB1 by phosphorylation.
FRAT1/FRAT2/105493979 [FRAT2] binds DVL2/DVL3/DVL1.
CTNNB1 activates TCF7 group (TCF7, TCF7L1, TCF7L2, LEF1).
TCF7 group induces expression of MYC, JUN, FOSL1, CCND1/CCND2/CCND3, PPARD and MMP7.
RNF43 inhibits FZD2 group.
PORCN activates WNT2 group (WNT2, WNT2B, WNT3, WNT3A, WNT4, WNT5A, WNT5B, WNT6, WNT7A, WNT7B, WNT8A, WNT8B, WNT9B, WNT9A, WNT10A, WNT10B, WNT11, WNT16, WNT1).
WNT2 group activates FZD2 group and LRP5/LRP6.
LRP5/LRP6 binds FZD2 group.
CER1 inhibits WNT2 group.
NOTUM inhibits WNT2 group.
SERPINF1 inhibits LRP5/LRP6.
SFRP1 group (SFRP1, SFRP2, FRZB, SFRP4, SFRP5) inhibits WNT2 group and FZD2 group.
CXXC4 inhibits DVL2/DVL3/DVL1.
PRKACB/PRKACG/PRKACA binds PSEN1.
PRKACB/PRKACG/PRKACA inhibits GSK3B.
PRKACB/PRKACG/PRKACA phosphorylates CTNNB1.
PSEN1 activates CTNNB1.
CSNK1A1/CSNK1A1L/105493211 [CSNK1A] binds AXIN1/AXIN2 and CTNNB1.
AXIN1/AXIN2 binds CSNK1E, DVL2/DVL3/DVL1, GSK3B, APC2/APC and CTNNB1.
APC2/APC binds CTNNB1 and DVL2/DVL3/DVL1.
LZTS2 inhibits CTNNB1.
MAP3K7 phosphorylates NLK.
NLK inhibits TCF7 group by phosphorylation.
CHD8 inhibits CTNNB1.
RUVBL1 binds TCF7 group and CTNNB1.
SMAD4 activates TCF7 group.
EP300/CREBBP binds TCF7 group.
WIF1 inhibits WNT2 group.
DKK4/DKK1/DKK2 inhibits LRP5/LRP6.
SOST inhibits LRP5/LRP6.
BAMBI activates LRP5/LRP6 and FZD2 group by binding.
BAMBI activates DVL2/DVL3/DVL1.
APCDD1L/APCDD1 inhibits WNT2 group and LRP5/LRP6.
NKD2/NKD1 activates DVL2/DVL3/DVL1.
NKD2/NKD1 inhibits DVL2/DVL3/DVL1.
DVL2/DVL3/DVL1 acts indirectly on RAC1/RAC2/RAC3.
DVL2/DVL3/DVL1 binds VANGL1/VANGL2 and PRICKLE1 group (PRICKLE1, PRICKLE2, PRICKLE4, PRICKLE3).
PRICKLE1 group binds VANGL1/VANGL2.
RAC1/RAC2/RAC3 activates MAPK10/MAPK9/MAPK8.
SENP2 inhibits DVL2/DVL3/DVL1.
TP53 acts indirectly on SIAH1/105499043 [SIAH1].
SIAH1/105499043 [SIAH1] binds CACYBP/105480052 [CACYBP] and CTNNB1.
CACYBP/105480052 [CACYBP] binds SKP1/105464326 [SKP1].
SKP1/105464326 [SKP1] binds TBL1X/TBL1XR1.
TBL1X/TBL1XR1 binds APC2/APC.
TBL1X/TBL1XR1 ubiquitinates CTNNB1.
APC2/APC binds SKP1/105464326 [SKP1].
BTRC/FBXW11 ubiquitinates CTNNB1.
BTRC/FBXW11 binds SKP1/105464326 [SKP1].
SKP1/105464326 [SKP1] binds CUL1.
CUL1 binds RBX1.
CTNNBIP1 inhibits CTNNB1.
MCC inhibits CCAR2.
CCAR2 inhibits SIRT1.
SIRT1 inhibits CTNNB1.
SOX17 inhibits TCF7 group.
CTBP2/CTBP1/105466285 [CTBP] inhibits TCF7 group.
TLE2 group (TLE2, TLE6, TLE3, TLE4, TLE1) inhibits TCF7 group.
CTNND2 inhibits TCF7 group.
RHOA acts indirectly on MAPK10/MAPK9/MAPK8.
RHOA dissociates from DAAM1/DAAM2.
RHOA activates ROCK2.
DAAM1/DAAM2 binds DVL2/DVL3/DVL1.
WNT11 activates FZD2 group.
FZD2 group binds GPC4, ROR1/ROR2 and RYK.
INVS binds DVL2/DVL3/DVL1.
WNT5A/WNT5B activates FZD2 group.
FZD2 group acts indirectly on PLCB3 group (PLCB3, PLCB4, PLCB1, PLCB2).
PLCB3 group is linked to CAMK2G group (CAMK2G, CAMK2A, CAMK2D, CAMK2B), PPP3CB group (PPP3CB, PPP3CC, PPP3CA, PPP3R1, PPP3R2) and PRKCA/PRKCB/PRKCG via Calcium cation.
PPP3CB group dephosphorylates NFATC1 group (NFATC1, NFATC2, NFATC3, NFATC4).

Genes
PORCN (105493894): protein-serine O-palmitoleoyltransferase porcupine isoform X3 [K00181; EC 2.3.1.250]
WNT2 (105475541): protein Wnt-2 [K00182]
WNT2B (105479182): protein Wnt-2b [K00182]
WNT3 (105468256): proto-oncogene Wnt-3 [K00312]
WNT3A (105499661): protein Wnt-3a [K00312]
WNT4 (105494399): protein Wnt-4 isoform X2 [K00408]
WNT5A (105480585): protein Wnt-5a isoform X1 [K00444]
WNT5B (105484103): protein Wnt-5b isoform X1 [K00444]
WNT6 (105481234): protein Wnt-6 isoform X1 [K00445]
WNT7A (105477747): protein Wnt-7a [K00572]
WNT7B (105489807): protein Wnt-7b isoform X1 [K00572]
WNT8A (105467084): protein Wnt-8a [K00714]
WNT8B (105478396): protein Wnt-8b [K00714]
WNT9B (105469589): protein Wnt-9b [K01064]
WNT9A (105499659): protein Wnt-9a [K01064]
WNT10A (105481233): protein Wnt-10a [K01357]
WNT10B (105492890): protein Wnt-10b [K01357]
WNT11 (105468775): protein Wnt-11 isoform X1 [K01384]
MMP7 (105493713): matrilysin [K01397; EC 3.4.24.23]
WNT16 (105475297): protein Wnt-16 [K01558]
CER1 (105489090): cerberus 1 [K01645]
WIF1 (105473451): WNT inhibitory factor 1 [K01691]
APC2 (105486099): adenomatous polyposis coli protein 2 isoform X1 [K02085]
APC (105499964): adenomatous polyposis coli protein isoform X1 [K02085]
CTNNB1 (105480261): catenin beta-1 isoform X1 [K02105]
AXIN1 (105485918): axin 1 [K02157]
DKK4 (105476524): dickkopf 1/2/4 [K02165]
DKK1 (105481020): dickkopf 1/2/4 [K02165]
DKK2 (105486295): dickkopf 1/2/4 [K02165]
SFRP1 (105476541): secreted frizzled-related protein 1 [K02166]
SFRP2 (105463503): secreted frizzled-related protein 2 [K02176]
SFRP4 (105497776): secreted frizzled-related protein 4 [K02185]
SFRP5 (105478435): secreted frizzled-related protein 5 [K02222]
FZD2 (105468999): frizzled-2 [K02235]
FZD3 (105482143): LOW QUALITY PROTEIN: frizzled-3 [K02329]
DVL2 (105473235): segment polarity protein dishevelled homolog DVL-2 isoform X1 [K02353]
DVL3 (105480120): segment polarity protein dishevelled homolog DVL-3 isoform X1 [K02353]
DVL1 (105498314): LOW QUALITY PROTEIN: segment polarity protein dishevelled homolog DVL-1 [K02353]
FZD4 (105468880): frizzled-4 isoform X1 [K02354]
FZD5 (105468003): frizzled-5 [K02375]
FZD8 (105495957): LOW QUALITY PROTEIN: frizzled-8 [K02375]
FZD6 (105476018): frizzled-6 isoform X1 [K02376]
FZD7 (105468085): frizzled-7 [K02432]
FZD1 (105475481): frizzled-1 [K02432]
TCF7 (105467144): transcription factor 7 [K02620]
PRKCA (105469029): protein kinase C alpha type isoform X1 [K02677; EC 2.7.11.13]
FZD10 (105490525): frizzled-10 [K02842]
FZD9 (105496750): frizzled-9 [K02842]
LRP5 (105469707): LOW QUALITY PROTEIN: low-density lipoprotein receptor-related protein 5 [K03068]
LRP6 (105482314): low-density lipoprotein receptor-related protein 6 [K03068]
FRAT1 (105478500): frequently rearranged in advanced T-cell lymphomas 1 [K03069]
GSK3B (105470323): glycogen synthase kinase-3 beta isoform X1 [K03083; EC 2.7.11.26]
105464326: LOW QUALITY PROTEIN: S-phase kinase-associated protein 1-like [K03094]
SKP1 (105467257): S-phase kinase-associated protein 1 [K03094]
FRAT2 (105478452): frequently rearranged in advanced T-cell lymphomas 2 [K03096]
105493979: frequently rearranged in advanced T-cell lymphomas 2 [K03096]
CSNK2A2 (105491514): casein kinase II subunit alpha' [K03097; EC 2.7.11.1]
CSNK2A1 (105496130): casein kinase II subunit alpha isoform X1 [K03097; EC 2.7.11.1]
CSNK2B (105497628): casein kinase II subunit beta isoform X1 [K03115]
WNT1 (105492891): proto-oncogene Wnt-1 [K03209]
NKD2 (105464581): protein naked cuticle homolog 2 isoform X1 [K03213]
NKD1 (105492253): protein naked cuticle homolog 1 [K03213]
CXXC4 (105486310): Dvl-binding protein IDAX [K03344]
SENP2 (105480148): sentrin-specific protease 2 [K03345; EC 3.4.22.68]
CUL1 (105474844): cullin-1 [K03347]
BTRC (105478371): F-box/WD repeat-containing protein 1A isoform X1 [K03362]
FBXW11 (105480870): F-box/WD repeat-containing protein 11 isoform X1 [K03362]
RBX1 (105464390): E3 ubiquitin-protein ligase RBX1 isoform X1 [K03868; EC 2.3.2.32]
LGR5 (105473374): leucine-rich repeat-containing G protein-coupled receptor 5 [K04308]
LGR4 (105463286): leucine-rich repeat-containing G protein-coupled receptor 4 [K04309]
PRKACB (105482741): cAMP-dependent protein kinase catalytic subunit beta isoform X1 [K04345; EC 2.7.11.11]
PRKACG (105491778): cAMP-dependent protein kinase catalytic subunit gamma [K04345; EC 2.7.11.11]
PRKACA (105498103): cAMP-dependent protein kinase catalytic subunit alpha isoform X1 [K04345; EC 2.7.11.11]
PPP3CB (105466019): serine/threonine-protein phosphatase 2B catalytic subunit beta isoform isoform X1 [K04348; EC 3.1.3.16]
PPP3CC (105482080): serine/threonine-protein phosphatase 2B catalytic subunit gamma isoform isoform X1 [K04348; EC 3.1.3.16]
PPP3CA (105486352): serine/threonine-protein phosphatase 2B catalytic subunit alpha isoform isoform X1 [K04348; EC 3.1.3.16]
MYC (105492792): myc proto-oncogene protein isoform X1 [K04377]
AXIN2 (105469022): axin-2 isoform X1 [K04385]
RAC1 (105497946): ras-related C3 botulinum toxin substrate 1 isoform X1 [K04392]
MAP3K7 (105496641): mitogen-activated protein kinase kinase kinase 7 isoform X1 [K04427; EC 2.7.11.25]
MAPK10 (105479668): mitogen-activated protein kinase 10 isoform X1 [K04440; EC 2.7.11.24]
MAPK9 (105484084): mitogen-activated protein kinase 9 [K04440; EC 2.7.11.24]
MAPK8 (105486663): mitogen-activated protein kinase 8 isoform X1 [K04440; EC 2.7.11.24]
NFATC1 (105489353): nuclear factor of activated T-cells, cytoplasmic 1 [K04446]
JUN (105495146): transcription factor AP-1 [K04448]
TP53 (105473688): cellular tumor antigen p53 [K04451]
NLK (105476015): serine/threonine-protein kinase NLK isoform X1 [K04468; EC 2.7.11.24]
TCF7L1 (105465371): transcription factor 7-like 1 [K04490]
TCF7L2 (105467983): transcription factor 7-like 2 [K04491]
LEF1 (105486288): lymphoid enhancer-binding factor 1 [K04492]
CTNNBIP1 (105478949): beta-catenin-interacting protein 1 (inhibitor of beta-catenin and Tcf-4) [K04493]
CHD8 (105496583): chromodomain-helicase-DNA-binding protein 8 isoform X1 [K04494; EC 5.6.2.-]
SOX17 (105482289): transcription factor SOX17 (SOX group F) [K04495]
105466285: LOW QUALITY PROTEIN: C-terminal-binding protein 2-like [K04496; EC 1.1.1.428]
CTBP2 (105470205): C-terminal-binding protein 2 isoform X1 [K04496; EC 1.1.1.428]
CTBP1 (105483827): C-terminal-binding protein 1 isoform X1 [K04496; EC 1.1.1.428]
TLE2 (105485676): transducin-like enhancer protein 2 isoform X1 [K04497]
TLE6 (105487221): LOW QUALITY PROTEIN: transducin-like enhancer protein 6 [K04497]
TLE3 (105487712): transducin-like enhancer protein 3 isoform X1 [K04497]
TLE4 (105498726): transducin-like enhancer protein 4 isoform X1 [K04497]
TLE1 (105498736): transducin-like enhancer protein 1 isoform X1 [K04497]
EP300 (105464388): histone acetyltransferase p300 [K04498; EC 2.3.1.48]
CREBBP (105467854): CREB-binding protein isoform X1 [K04498; EC 2.3.1.48]
RUVBL1 (105477798): ruvB-like 1 isoform X1 [K04499; EC 5.6.2.4]
SMAD4 (105489417): mothers against decapentaplegic homolog 4 [K04501]
FOSL1 (105469604): fos-like antigen 1 [K04502]
CCND1 (105469727): G1/S-specific cyclin-D1 [K04503]
PPARD (105474499): peroxisome proliferator-activated receptor delta [K04504]
PSEN1 (105494293): presenilin-1 isoform X1 [K04505; EC 3.4.23.-]
SIAH1 (105492229): E3 ubiquitin-protein ligase SIAH1 isoform X1 [K04506; EC 2.3.2.27]
105499043: E3 ubiquitin-protein ligase SIAH1-like [K04506; EC 2.3.2.27]
105480052: calcyclin binding protein [K04507]
CACYBP (105484457): calcyclin binding protein [K04507]
TBL1X (105478105): F-box-like/WD repeat-containing protein TBL1X isoform X1 [K04508]
TBL1XR1 (105489990): F-box-like/WD repeat-containing protein TBL1XR1 isoform X1 [K04508]
VANGL1 (105479136): vang-like [K04510]
VANGL2 (105498176): vang-like [K04510]
PRICKLE1 (105470123): prickle [K04511]
PRICKLE2 (105483373): prickle [K04511]
PRICKLE4 (105489615): prickle [K04511]
PRICKLE3 (105493926): prickle [K04511]
DAAM1 (105473635): disheveled-associated activator of morphogenesis 1 isoform X1 [K04512]
DAAM2 (105489669): disheveled-associated activator of morphogenesis 2 isoform X2 [K04512]
RHOA (105480439): transforming protein RhoA [K04513]
CAMK2G (105466008): calcium/calmodulin-dependent protein kinase type II subunit gamma isoform X1 [K04515; EC 2.7.11.17]
CAMK2A (105466870): calcium/calmodulin-dependent protein kinase type II subunit alpha isoform X1 [K04515; EC 2.7.11.17]
CAMK2D (105486221): calcium/calmodulin-dependent protein kinase type II subunit delta isoform X5 [K04515; EC 2.7.11.17]
CAMK2B (105494213): calcium/calmodulin-dependent protein kinase type II subunit beta isoform X1 [K04515; EC 2.7.11.17]
CELSR1 (105489797): cadherin EGF LAG seven-pass G-type receptor 1 isoform X1 [K04600]
CELSR2 (105479286): LOW QUALITY PROTEIN: cadherin EGF LAG seven-pass G-type receptor 2 [K04601]
CELSR3 (105480415): cadherin EGF LAG seven-pass G-type receptor 3 isoform X1 [K04602]
ROR1 (105495194): inactive tyrosine-protein kinase transmembrane receptor ROR1 isoform X1 [K05122; EC 2.7.10.1]
ROR2 (105498836): tyrosine-protein kinase transmembrane receptor ROR2 isoform X1 [K05123; EC 2.7.10.1]
RYK (105469888): tyrosine-protein kinase RYK isoform X1 [K05128; EC 2.7.10.1]
PLCB3 (105469511): 1-phosphatidylinositol 4,5-bisphosphate phosphodiesterase beta-3 [K05858; EC 3.1.4.11]
PLCB4 (105481530): 1-phosphatidylinositol 4,5-bisphosphate phosphodiesterase beta-4 isoform X1 [K05858; EC 3.1.4.11]
PLCB1 (105481533): 1-phosphatidylinositol 4,5-bisphosphate phosphodiesterase beta-1 isoform X1 [K05858; EC 3.1.4.11]
PLCB2 (105492354): 1-phosphatidylinositol 4,5-bisphosphate phosphodiesterase beta-2 isoform X1 [K05858; EC 3.1.4.11]
PPP3R1 (105465186): calcineurin subunit B type 1 isoform X1 [K06268]
PPP3R2 (105480992): calcineurin subunit B type 2 [K06268]
RAC2 (105464493): ras-related C3 botulinum toxin substrate 2 [K07860]
RAC3 (105469394): ras-related C3 botulinum toxin substrate 3 [K07861]
GPC4 (105481424): glypican 4 [K08110]
LGR6 (105484738): leucine-rich repeat-containing G protein-coupled receptor 6 [K08399]
CSNK1A1 (105466885): casein kinase I isoform X1 [K08957; EC 2.7.11.1]
CSNK1A1L (105486032): casein kinase I [K08957; EC 2.7.11.1]
105493211: casein kinase I-like isoform X1 [K08957; EC 2.7.11.1]
CSNK1E (105464452): casein kinase I isoform X1 [K08960; EC 2.7.11.1]
CCND2 (105484147): G1/S-specific cyclin-D2 [K10151]
CCND3 (105489611): G1/S-specific cyclin-D3 isoform X1 [K10152]
BAMBI (105479973): BMP and activin membrane-bound inhibitor [K10162]
SIRT1 (105466131): NAD-dependent protein deacetylase sirtuin-1 isoform X1 [K11411; EC 2.3.1.286]
RNF43 (105476821): E3 ubiquitin-protein ligase RNF43 isoform X1 [K15694; EC 2.3.2.27]
ZNRF3 (105487279): LOW QUALITY PROTEIN: E3 ubiquitin-protein ligase ZNRF3 [K16273; EC 2.3.2.27]
SOST (105469492): sclerostin [K16834]
NFATC2 (105470668): nuclear factor of activated T-cells, cytoplasmic 2 isoform X1 [K17332]
NFATC3 (105491383): nuclear factor of activated T-cells, cytoplasmic 3 isoform X1 [K17333]
NFATC4 (105477874): nuclear factor of activated T-cells, cytoplasmic 4 isoform X1 [K17334]
ROCK2 (105486481): rho-associated protein kinase 2 isoform X1 [K17388; EC 2.7.11.39]
RSPO1 (105494742): R-spondin 1 [K19471]
SERPINF1 (105474272): pigment epithelium-derived factor [K19614]
INVS (105480968): inversin [K19626]
PRKCB (105485029): protein kinase C beta type isoform X1 [K19662; EC 2.7.11.13]
PRKCG (105497021): protein kinase C gamma type [K19663; EC 2.7.11.13]
NOTUM (105469322): palmitoleoyl-protein carboxylesterase NOTUM [K19882; EC 3.1.1.98]
ANKRD6 (105496436): ankyrin repeat domain-containing protein 6 isoform X1 [K21435]
CCN4 (105492835): CCN family member 4 [K22471]
RSPO2 (105475987): R-spondin 2 [K23097]
RSPO3 (105465566): R-spondin 3 [K23098]
RSPO4 (105496120): R-spondin 4 [K23099]
CBY1 (105464443): protein chibby 1 [K23402]
CTNND2 (105489509): catenin delta-2 [K23491]
SMAD3 (105488126): mothers against decapentaplegic homolog 3 isoform X1 [K23605]
FRZB (105499548): secreted frizzled-related protein 3 [K25481]
CCDC88C (105467551): protein Daple [K25811]
APCDD1L (105470586): protein APCDD1 [K25812]
APCDD1 (105478903): protein APCDD1 [K25812]
CCAR2 (105482076): cell cycle and apoptosis regulator protein 2 isoform X1 [K25816]
LZTS2 (105478384): leucine zipper putative tumor suppressor 2 [K26471]
MCC (105499974): colorectal mutant cancer protein [K26734]
